Inorganic Ion Transport and Metabolism in Oceanospirillum maris DSM 6286
Subsystem of EMBL GEMs Oceanospirillum maris DSM 6286, a genome-scale metabolic model of Oceanospirillum maris DSM 6286. It holds 32 reactions and 33 genes.
The model file names no subsystems; reactions are grouped by the subsystem or pathway that their identifiers have in BiGG, VMH, KEGG or MetaCyc, so a group may be only a fragment of its pathway.

1. Arsenate reductase (ASR), EC 1.20.4.1
   Arsenate + 2 Reduced glutathione → Arsenite + Oxidized glutathione + H2O  (cytosol)
   Genes: WP_028303889.1

2. Calcium / sodium antiporter (1:1) (CAt6pp)
   Calcium [cytosol] + Sodium [periplasm] ⇌ Sodium [cytosol] + Calcium [periplasm]
   Genes: WP_036590264.1

3. Chloride transport out via proton antiport (2:1) (periplasm) (CLt3_2pp)
   H+ [cytosol] + 2 Chloride [periplasm] → 2 Chloride [cytosol] + H+ [periplasm]

4. Cuprous Oxidase (Cu+1) (CU1Opp), EC 1.16.3
   4 Cu+ + 4 H+ + O2 → 4 Cu2+ + 2 H2O  (periplasm)
   Genes: WP_051206188.1

5. Iron (II) transport via ABC system (periplasm) (FE2abcpp)
   ATP [cytosol] + H2O [cytosol] + Fe2+ [periplasm] → ADP [cytosol] + Fe2+ [cytosol] + H+ [cytosol] + Phosphate [cytosol]
   Genes: WP_028304483.1

6. Fe-enterobactin transport via ABC system (periplasm) (FEENTERabcpp), EC 3.6.3.34
   ATP [cytosol] + H2O [cytosol] + Fe-enterobactin [periplasm] → ADP [cytosol] + Fe-enterobactin [cytosol] + H+ [cytosol] + Phosphate [cytosol]

7. Fe-enterobactin reduction (Fe(III)-unloading) (FEENTERR1)
   FADH2 + 2 Fe-enterobactin → 2 Enterochelin + FAD + 2 Fe2+ + 2 H+  (cytosol)

8. Enterochelin transport (secretion periplasm) (FEENTERtex)
   Enterochelin [periplasm] + H+ [periplasm] → H+ [cytosol] + Enterochelin [extracellular space]
   Genes: WP_036590548.1

9. Ferroxidase (FEROpp), EC 1.16.3.1
   4 Fe2+ + 4 H+ + O2 → 4 Fe3+ + 2 H2O  (periplasm)
   Genes: WP_051206188.1

10. Iron (III) transport via ABC system (periplasm to cytoplasm) (FE3abcpp), EC 3.6.3.30
   ATP [cytosol] + H2O [cytosol] + Fe3+ [periplasm] → ADP [cytosol] + Fe3+ [cytosol] + H+ [cytosol] + Phosphate [cytosol]
   Genes: WP_028303324.1 and WP_084632050.1 and WP_084632339.1

11. Magnesium (Mg+2) ABC transporter (ubtake, periplasm) (MG2uabcpp), EC 3.6.3.2
   ATP [cytosol] + H2O [cytosol] + Magnesium [periplasm] → ADP [cytosol] + H+ [cytosol] + Magnesium [cytosol] + Phosphate [cytosol]
   Genes: WP_028303241.1

12. Molybdate transport via ABC system (periplasm) (MOBDabcpp), EC 3.6.3.29
   ATP [cytosol] + H2O [cytosol] + Molybdate [periplasm] → ADP [cytosol] + H+ [cytosol] + Molybdate [cytosol] + Phosphate [cytosol]

13. Sodium proton antiporter (H:NA is 1.5) (periplasm) (NAt3_1p5pp)
   2 Sodium [cytosol] + 3 H+ [periplasm] → 3 H+ [cytosol] + 2 Sodium [periplasm]
   Genes: WP_028305246.1

14. Sodium transport out via proton antiport (cytoplasm to periplasm) (NAt3pp)
   Sodium [cytosol] + H+ [periplasm] → H+ [cytosol] + Sodium [periplasm]
   Genes: WP_028305268.1 or WP_051206011.1 or WP_051206027.1

15. Ammonia reversible transport (periplasm) (NH4tpp)
   Ammonium [periplasm] ⇌ Ammonium [cytosol]
   Genes: none (spontaneous)

16. Nitrate transport in via nitrite antiport (periplasm) (NO3t7pp)
   Nitrite [cytosol] + Nitrate [periplasm] → Nitrate [cytosol] + Nitrite [periplasm]

17. O2 transport via diffusion (periplasm) (O2tpp)
   O2 [periplasm] ⇌ O2 [cytosol]
   Genes: none (spontaneous)

18. Phosphate transport via ABC system (uptake, periplasm) (PIuabcpp), EC 3.6.3.27
   ATP [cytosol] + H2O [cytosol] + Phosphate [periplasm] → ADP [cytosol] + H+ [cytosol] + 2 Phosphate [cytosol]
   Genes: WP_028303111.1 and WP_028303112.1 and WP_028303113.1 and WP_051205947.1

19. Salmochelin S4 Fe III transport via ABC system periplasm (SALCHS4FEabcpp)
   ATP [cytosol] + H2O [cytosol] + Salmochelin-S4-Fe-III [periplasm] → ADP [cytosol] + H+ [cytosol] + Phosphate [cytosol] + Salmochelin-S4-Fe-III [cytosol]

20. Salmochelin S4 Fe III reduction Fe III unloading (SALCHS4FER1)
   FADH2 + 2 Salmochelin-S4-Fe-III → FAD + 2 Fe2+ + 2 H+ + 2 Salmochelin-S4  (cytosol)

21. Salmochelin S4 transport secretion periplasm (SALCHS4tex)
   H+ [periplasm] + Salmochelin-S4 [periplasm] → H+ [cytosol] + Salmochelin-S4 [extracellular space]

22. Sulfate transport in via proton symport (periplasm to cytoplasm) (SO4t2pp)
   H+ [periplasm] + Sulfate [periplasm] → H+ [cytosol] + Sulfate [cytosol]

23. Cobalt II transport via ABC system periplasm I (Cobalt2abcppI)
   ATP [cytosol] + H2O [cytosol] + Co2+ [periplasm] → ADP [cytosol] + Co2+ [cytosol] + H+ [cytosol] + Phosphate [cytosol]
   Genes: WP_028303410.1 and WP_028303411.1 and WP_084632059.1

24. Cobalt (Co+2) transport out via proton antiport (periplasm) (COBALT2t3pp)
   Co2+ [cytosol] + H+ [periplasm] → H+ [cytosol] + Co2+ [periplasm]
   Genes: WP_036591921.1

25. Potassium transport in via proton symport (periplasm) (Kt2pp)
   H+ [periplasm] + Potassium [periplasm] → H+ [cytosol] + Potassium [cytosol]
   Genes: WP_028303073.1 or (WP_028303073.1 and WP_028303074.1)

26. Potassium transport out via proton antiport (periplasm) (Kt3pp)
   Potassium [cytosol] + H+ [periplasm] → H+ [cytosol] + Potassium [periplasm]
   Genes: WP_051206011.1 or WP_051206027.1 or WP_051206362.1

27. Manganese (Mn+2) transport out via proton antiport (periplasm) (MN2t3pp)
   Mn2+ [cytosol] + H+ [periplasm] → H+ [cytosol] + Mn2+ [periplasm]
   Genes: WP_036591921.1

28. Manganese Mn2 transport via ABC system periplasm (MNabc_1), EC 3.6.3.35
   ATP [cytosol] + H2O [cytosol] + Mn2+ [periplasm] → ADP [cytosol] + H+ [cytosol] + Mn2+ [cytosol] + Phosphate [cytosol]
   Genes: WP_028303621.1 and WP_028305105.1 and WP_084632343.1

29. Nickle (Ni+2) transport out via proton antiport (periplasm) (NI2t3pp)
   Nickel [cytosol] + H+ [periplasm] → H+ [cytosol] + Nickel [periplasm]
   Genes: WP_036591921.1

30. Nickel transport via ABC system (uptake, periplasm) (NI2uabcpp), EC 3.6.3.24
   ATP [cytosol] + H2O [cytosol] + Nickel [periplasm] → ADP [cytosol] + H+ [cytosol] + Nickel [cytosol] + Phosphate [cytosol]
   Genes: WP_028303410.1 and WP_028303411.1 and WP_084632059.1

31. Zinc (Zn+2) transport out via proton antiport (periplasm) (ZN2t3pp)
   Zinc [cytosol] + H+ [periplasm] → H+ [cytosol] + Zinc [periplasm]
   Genes: WP_036591921.1

32. Zinc (Zn+2) transport via ABC system (periplasm) (ZNabcpp), EC 3.6.3.5
   ATP [cytosol] + H2O [cytosol] + Zinc [periplasm] → ADP [cytosol] + H+ [cytosol] + Phosphate [cytosol] + Zinc [cytosol]
   Genes: (WP_028303621.1 and WP_028305105.1 and WP_084632343.1) or (WP_028304813.1 and WP_051206395.1 and WP_084632235.1) or (WP_036590450.1 and WP_051206086.1 and WP_084632071.1)

Genes: WP_028303889.1, WP_036590264.1, WP_028303410.1, WP_028303411.1, WP_084632059.1, WP_036591921.1, WP_051206188.1, WP_028304483.1, WP_028303324.1, WP_084632050.1, WP_084632339.1, WP_036590548.1, WP_028303073.1, WP_028303074.1, WP_051206011.1, WP_051206027.1, WP_051206362.1, WP_028303241.1, WP_028303621.1, WP_028305105.1, WP_084632343.1, WP_028305246.1, WP_028305268.1, WP_028303111.1, WP_028303112.1, WP_028303113.1, WP_051205947.1, WP_028304813.1, WP_051206395.1, WP_084632235.1, WP_036590450.1, WP_051206086.1, WP_084632071.1